Organism: Paracoccus gahaiensis. Proteins placed by automatic annotation (unreviewed entries).

Member: apolipoprotein N-acyltransferase (EC 2.3.1.269). Genes: lnt (FA743_04485, A0A4U0REC2)
  N-terminal S-1,2-diacyl-sn-glyceryl-L-cysteinyl-[lipoprotein] + a glycerophospholipid = N-acyl-S-1,2-diacyl-sn-glyceryl-L-cysteinyl-[lipoprotein] + a 2-acyl-sn-glycero-3-phospholipid + H(+) [RHEA:48228]

Pathway: lipoprotein biosynthesis (N-acyl transfer) (protein modification) in Paracoccus gahaiensis.
